Organism: Brassica napus

Inferred computationally, by protein orthology, from the curated rice pathway; names of forms and residue numbers follow that pathway's proteins.

Steps:

(1) Glutathione-disulfide reductase
Reaction: GSSG + NADPH + H+ => 2 GSH + NADP+
Compartment: cytosol
Catalysed by: Glutathione-disulfide reductase., glutathione-disulfide reductase (NADPH) activity (EC 1.8.1.7)
Where:
  GSSG = glutathione disulfide(2-)
  GSH = glutathionate(1-)
  Glutathione-disulfide reductase. = any of Homologues of glutathione-disulfide reductase (LOC_OS02G56850.1), Homologues of glutathione-disulfide reductase (LOC_OS03G06740.1)
  Homologues of glutathione-disulfide reductase (LOC_OS02G56850.1) = any of GSBRNA2T00142728001, GSBRNA2T00158350001, GSBRNA2T00128326001, GSBRNA2T00154884001
  Homologues of glutathione-disulfide reductase (LOC_OS03G06740.1) = any of GSBRNA2T00071116001, LOC106415160, LOC106415186, GSBRNA2T00126430001
Follows, from another pathway: glutathione peroxidase
Leads on, in another pathway, to: glutathione peroxidase

Members (8): GSBRNA2T00071116001, GSBRNA2T00126430001, GSBRNA2T00128326001, GSBRNA2T00142728001, GSBRNA2T00154884001, GSBRNA2T00158350001, LOC106415160, LOC106415186

These steps make up the pathway: Glutathione redox reactions II
Plant Reactome R-BNA-1119298

Part of: Cofactor biosyntheses